L-methionine biosynthesis via de novo pathway in Paenibacillus endophyticus

Class: Amino-acid biosynthesis. Proteins placed by automatic annotation (unreviewed entries).

Sub-pathway: L-homoserine from L-aspartate
Step 1 of 3: aspartate kinase (EC 2.7.2.4). Genes: FHS16_004610 (A0A7W5CB96), FHS16_002098 (A0A7W5GAJ5)
  L-aspartate + ATP = 4-phospho-L-aspartate + ADP [RHEA:23776]
Step 2 of 3: aspartate-semialdehyde dehydrogenase (EC 1.2.1.11). Genes: asd (FHS16_002099, A0A7W5C6N3)
  L-aspartate 4-semialdehyde + phosphate + NADP(+) = 4-phospho-L-aspartate + NADPH + H(+) [RHEA:24284]
Step 3 of 3: homoserine dehydrogenase (EC 1.1.1.3). Genes: FHS16_000228 (A0A7W5C2T5)
  L-homoserine + NADP(+) = L-aspartate 4-semialdehyde + NADPH + H(+) [RHEA:15761]

Sub-pathway: L-methionine from L-homocysteine (MetE route)
Step 1 of 1: 5-methyltetrahydropteroyltriglutamate--homocysteine S-methyltransferase (EC 2.1.1.14). Genes: metE (FHS16_003838, A0A7W5C9U8)
  5-methyltetrahydropteroyltri-L-glutamate + L-homocysteine = tetrahydropteroyltri-L-glutamate + L-methionine [RHEA:21196]

Sub-pathway: L-methionine from L-homocysteine (MetH route)
Step 1 of 1: methionine synthase (EC 2.1.1.13). Genes: FHS16_001700 (A0A7W5C7S6)
  (6S)-5-methyl-5,6,7,8-tetrahydrofolate + L-homocysteine = (6S)-5,6,7,8-tetrahydrofolate + L-methionine [RHEA:11172]

Sub-pathway: O-acetyl-L-homoserine from L-homoserine
Step 1 of 1: homoserine O-acetyltransferase (EC 2.3.1.31). Genes: metAA (FHS16_000670, A0A7W5C3W6)
  L-homoserine + acetyl-CoA = O-acetyl-L-homoserine + CoA [RHEA:13701]
